Organism: Mangrovibacter plantisponsor. Proteins placed by automatic annotation (unreviewed entries).

Member: aldose 1-epimerase (EC 5.1.3.3). Genes: DES37_11441 (A0A317PVL7)
  alpha-D-glucose = beta-D-glucose [RHEA:10264]

Pathway: hexose metabolism (carbohydrate metabolism) in Mangrovibacter plantisponsor.
